Nuclear Events (kinase and transcription factor activation)

Organism: Bos taurus
Source: Reactome R-BTA-198725

Inferred computationally, by protein orthology, from the curated human pathway; names of forms and residue numbers follow that pathway's proteins.

PMID: 8833451

Parent pathway: Signaling by NTRK1 (TRKA)
Sub-pathways:
- ERK/MAPK targets
- NGF-stimulated transcription
- CREB phosphorylation

Participating genes (sub-pathways included) (25): ATF1, CHD4, CREB1, DUSP3, DUSP4, DUSP6, DUSP7, EGR2, MAPK1, MAPK11, MAPK14, MAPK3, MAPK7, MAPKAPK2, NAB2, PPP2CA, PPP2CB, PPP2R1A, PPP2R1B, PPP2R5D, RPS6KA1, RPS6KA2, RPS6KA3, RPS6KA5, VRK3